Pathogenic Escherichia coli infection - Mixta intestinalis
KEGG pathway mint05130
Organism: Mixta intestinalis (Prokaryotes > Bacteria > Enterobacteria > Mixta)
Projected from a reference pathway through KEGG orthologs, so not all of it need apply to this organism.
Class: Human Diseases > Infectious disease: bacterial

Enteropathogenic E. coli (EPEC) and enterohemorrhagic E. coli (EHEC) are closely related pathogenic strains of Escherichia coli. The hallmark of EPEC/EHEC infections is induction of attaching and effacing (A/E) lesions that damage intestinal epithelial cells. The capacity to form A/E lesions is encoded mainly by the locus of enterocyte effacement (LEE) pathogenicity island. Tir, Map, EspF, EspG are known LEE-encoded effector proteins secreted via the type III secretion system, which is also LEE-encoded, into the host cell. EPEC and EHEC Tir's link the extracellular bacterium to the cell cytoskeleton. Map and EspF are involved in mitochondrion membrane permeabilization. EspG interacts with tubulins and stimulates microtubule destabilization. LEE-encoded adhesin or intimin (Eae) is exported via the general secretory pathway to the periplasm, where it is inserted into the outer membrane. In addition to Tir, two potential host cell-carried intimin receptors, beta1 integrin (ITGB1) and nucleolin (NCL), have so far been identified. The distinguishing feature of EHEC is the elaboration of Shiga-like toxin (Stx). Stx cleaves ribosomal RNA, thereby disrupting protein synthesis and killing the intoxicated epithelial or endothelial cells.

Genes
- gapA (C7M51_01483): Glyceraldehyde-3-phosphate dehydrogenase A [K00134; EC 1.2.1.12]
